# Cyanoamino acid metabolism - Candidatus Electrothrix scaldis
KEGG pathway esd00460
Organism: Candidatus Electrothrix scaldis (Prokaryotes > Bacteria > Thermodesulfobacteriota > Electrothrix)
Genes are placed on KEGG's reference pathway by orthology. The organism may not use every step.
Class: Metabolism > Metabolism of other amino acids

## Reactions
3-Cyano-L-alanine => gamma-Glutamyl-beta-cyanoalanine. 3-Cyano-L-alanine + L-Glutamate <=> gamma-Glutamyl-beta-cyanoalanine + H2O (R03970, EC 2.3.2.2). Catalysed by gamma-glutamyltranspeptidase / glutathione hydrolase: SD837_12630.
3-Aminopropiononitrile => gamma-Glutamyl-beta-aminopropiononitrile. 3-Aminopropiononitrile + L-Glutamate <=> gamma-Glutamyl-beta-aminopropiononitrile + H2O (R03971, EC 2.3.2.2). Catalysed by gamma-glutamyltranspeptidase / glutathione hydrolase: SD837_12630.
Glycine <=> L-Serine. 5,10-Methylenetetrahydrofolate + Glycine + H2O <=> Tetrahydrofolate + L-Serine (R00945, EC 2.1.2.1). Catalysed by glycine hydroxymethyltransferase: glyA (SD837_03715).
